Secondary metabolism > terpenoids > mevalonate pathway
Phyllostachys edulis, MapMan bin assignment (PLAZA 5.0)

Identifier: 9.1.1
Parent bin: Secondary metabolism > terpenoids
Child terms with annotated genes: Secondary metabolism > terpenoids > mevalonate pathway > acetyl-CoA C-acyltransferase (4); Secondary metabolism > terpenoids > mevalonate pathway > 3-hydroxy-3-methylglutaryl-CoA synthase (4); Secondary metabolism > terpenoids > mevalonate pathway > 3-hydroxy-3-methylglutaryl-CoA reductase (5); Secondary metabolism > terpenoids > mevalonate pathway > mevalonate kinase (2); Secondary metabolism > terpenoids > mevalonate pathway > phosphomevalonate kinase (5); Secondary metabolism > terpenoids > mevalonate pathway > mevalonate diphosphate decarboxylase (8); Secondary metabolism > terpenoids > mevalonate pathway > isopentenyl diphosphate isomerase (4)

Secondary metabolism > terpenoids > mevalonate pathway > acetyl-CoA C-acyltransferase (4):
- PH02Gene24433
- PH02Gene19660
- PH02Gene48866
- PH02Gene13285

Secondary metabolism > terpenoids > mevalonate pathway > 3-hydroxy-3-methylglutaryl-CoA synthase (4):
PH02Gene00923, PH02Gene16160, PH02Gene21584, PH02Gene37687

Secondary metabolism > terpenoids > mevalonate pathway > 3-hydroxy-3-methylglutaryl-CoA reductase (5):
PH02Gene07047, PH02Gene16789, PH02Gene25183, PH02Gene04633, PH02Gene12621

Secondary metabolism > terpenoids > mevalonate pathway > mevalonate kinase (2):
- PH02Gene01687
- PH02Gene37510

Secondary metabolism > terpenoids > mevalonate pathway > phosphomevalonate kinase (5):
- PH02Gene32702
- PH02Gene21321
- PH02Gene03556
- PH02Gene37737
- PH02Gene14103

Secondary metabolism > terpenoids > mevalonate pathway > mevalonate diphosphate decarboxylase (8):
- PH02Gene32245
- PH02Gene48826
- PH02Gene06879
- PH02Gene01632
- PH02Gene22749
- PH02Gene03038
- PH02Gene20453
- PH02Gene47371

Secondary metabolism > terpenoids > mevalonate pathway > isopentenyl diphosphate isomerase (4):
- PH02Gene44781
- PH02Gene41614
- PH02Gene49524
- PH02Gene08685
